Glycerophospholipid metabolism in Oreochromis niloticus
Subsystem of 8128 (GEMsforTrophicLevels), a genome-scale metabolic model of Oreochromis niloticus. It holds 105 reactions and 125 genes.

reaction | equation | compartment | EC | gene rule | PMID
HMR_0448 | ATP + glycerol => ADP + H+ + sn-glycerol-3-phosphate | mitochondria | 2.7.1.30 | LOC100710600 or gk5 or LOC100693874 | 6316940
HMR_0579 | sn-glycerol-3-phosphate + acyl-CoA pool => CoA + 1-acylglycerol-3P pool | mitochondria | 2.3.1.15 | gpat3 or agpat9l or gpat2 or gpam | 12573444, 17170135, 17389595
HMR_0580 | 1-acylglycerol-3P pool + acyl-CoA pool => CoA + phosphatidate-CL pool | mitochondria | 2.3.1.51 | lclat1 or mboat2a or agpat3 or mboat1 or abhd5a or agpat5 or agpat4 or agpat2 or abhd5b or mboat2b | 16620771
HMR_0581 | CTP + H+ + phosphatidate-CL pool => CDP-diacylglycerol-CL pool + PPi | mitochondria | 2.7.7.41 | cds1 or cds2 | 1330695, 9115637
CDP-Diacylglycerol-Glycerol-3-Phosphate 3-Phosphatidyltransferase | CDP-diacylglycerol-CL pool + sn-glycerol-3-phosphate => CMP + H+ + PGP-CL pool | mitochondria | 2.7.8.5 | pgs1 | 10799718, 12531542, 566612
HMR_0584 | H2O + PGP-CL pool => PG-CL pool + Pi | mitochondria | 3.1.3.27 | - | 10799718, 12531542, 566612
CDP-Diacylglycerol:Phosphatidylglycerol 3-Phosphatidyltransferase | CDP-diacylglycerol-CL pool + PG-CL pool => CL pool + CMP + H+ | mitochondria | 2.7.8.- | crls1 | 10799718, 12531542, 1550861, 566612, 7833797
HMR_0481 | DHAP + H+ + NADH => NAD+ + sn-glycerol-3-phosphate | peroxisome | 1.1.1.8 | gpd1b or LOC100708931 or LOC100703678 | 17045662, 7772607
HMR_0589 | 1-acylglycerol-3P pool + acyl-CoA pool => CoA + phosphatidate-LD-PC pool | cytosol | 2.3.1.51 | lclat1 or mboat2a or agpat3 or mboat1 or abhd5a or agpat5 or agpat4 or agpat2 or abhd5b or mboat2b | 16620771
Phosphatidate Phosphatase | H2O + phosphatidate-LD-PC pool => 1,2-diacylglycerol-LD-PC pool + Pi | cytosol | 3.1.3.4 | lpin1b or plppr3a or plpp2a or plpp2b or plpp3 or plppr3b or LOC100710206 or plpp1a or lpin2 or lpin1a or LOC100691640 or LOC100694799 or LOC100697401 or plppr4a or LOC100705853 or plppr2a or plpp4 or plpp5 | 8403799, 9370313
Diacylglycerol Cholinephosphotransferase | 1,2-diacylglycerol-LD-PC pool + CDP-choline => CMP + H+ + PC-LD pool | cytosol | 2.7.8.2 | chpt1 or cept1b | 3029085, 6295501
HMR_0623 | PC-LD pool + serine => choline + PS-LD pool | cytosol | 2.7.8.29 | ptdss1b or ptdss1a | 10718344, 10600531
HMR_0636 | ATP + choline => ADP + H+ + phosphocholine | cytosol | 2.7.1.32 | chka or chkb | 11964179, 1618328, 199433, 9370318
HMR_0638 | CTP + H+ + phosphocholine => CDP-choline + PPi | cytosol | 2.7.7.15 | LOC100691005 or pcyt1aa or pcyt1ba | 10480912, 2557076, 8385107, 9593753
HMR_0468 | 1,2-diacylglycerol-bile-PC pool + CDP-choline => bile-PC pool + CMP + H+ | cytosol | 2.7.8.2 | chpt1 or cept1b | 3029085, 6295501
HMR_8424 | H2O + phosphocholine => choline + Pi | cytosol | 3.1.3.75 | LOC100708331 or phospho1 | -
HMR_0640 | acetyl-CoA + choline => acetylcholine + CoA | cytosol | 2.3.1.6 | chatb or chata | -
Acetylcholinesterase | acetylcholine + H2O => acetate + choline + H+ | cytosol | 3.1.1.7, 3.1.1.8 | ache | -
HMR_0627 | H+ + PS-LD pool => CO2 + PE-LD pool | cytosol | 4.1.1.65 | pisd | -
HMR_0622 | PE-LD pool + serine => ethanolamine + PS-LD pool | cytosol | 2.7.8.29 | ptdss2 | 15052332
HMR_0647 | ethanolamine => acetaldehyde + H+ + NH3 | cytosol | 4.3.1.7 | - | -
HMR_0648 | ATP + ethanolamine => ADP + ethanolamine-phosphate + H+ | cytosol | 2.7.1.82 | etnk1 or chka or chkb or etnk2 | 216713, 9370318
HMR_0649 | ethanolamine-phosphate + H2O => ethanolamine + Pi | cytosol | 3.1.3.75 | LOC100708331 or phospho1 | 14983068
HMR_0651 | CTP + ethanolamine-phosphate + H+ => CDP-ethanolamine + PPi | cytosol | 2.7.7.14 | LOC100707635 or pcyt2 | 8385107
Ethanolaminephosphotransferase | 1,2-diacylglycerol-LD-PE pool + CDP-ethanolamine => CMP + H+ + PE-LD pool | cytosol | 2.7.8.1 | cept1b or selenoi | 17132865
Phospholipase D | H2O + PE-LD pool => ethanolamine + H+ + phosphatidate-LD-PE pool | cytosol | 3.1.4.4 | pld2 or pld3 or LOC100710619 or pld4 | 1869526
Phosphatidate Phosphatase | H2O + phosphatidate-LD-PE pool => 1,2-diacylglycerol-LD-PE pool + Pi | cytosol | 3.1.3.4 | lpin1b or plppr3a or plpp2a or plpp2b or plpp3 or plppr3b or LOC100710206 or plpp1a or lpin2 or lpin1a or LOC100691640 or LOC100694799 or LOC100697401 or plppr4a or LOC100705853 or plppr2a or plpp4 or plpp5 | 8403799, 9370313
HMR_0643 | H2O + PE-LD pool => 1-acyl-PE pool + H+ + fatty acid pool | cytosol | 3.1.1.4 | LOC100702365 or LOC102081065 or LOC100690648 or pla2g4ab or ENSONIG00000010680 or pla2g1b or pla2g6 or lratb.2 or pla2g3 or pla2g12a or LOC109200860 or pla2g12b or si:dkey-30k22.5 or LOC100705146 or pla2g10 or ENSONIG00000038789 | -
HMR_0644 | 1-acyl-PE pool + acyl-CoA pool => CoA + PE-LD pool | cytosol | 2.3.1.23 | lpcat4 or lpcat2 or LOC100699650 or lpcat3 or lpcat1 or LOC100693120 | -
S-Adenosyl-L-Methionine:Phosphatidylethanolamine N-Methyltransferase | PE-LD pool + SAM => H+ + PE-NME-LD pool + SAH | cytosol | 2.1.1.17 | pemt | -
S-Adenosyl-L-Methionine:Phosphatidyl-N-Methylethanolamine N-Methyltransferase | PE-NME-LD pool + SAM => H+ + PPE-NME2-LD pool + SAH | cytosol | 2.1.1.17 | pemt | 12431977
S-Adenosyl-L-Methionine:Phosphatidyl-N-Dimethylethanolamine N-Methyltransferase | PPE-NME2-LD pool + SAM => H+ + PC-LD pool + SAH | cytosol | 2.1.1.17 | pemt | 12431977
Phospholipase D | H2O + PC-LD pool => choline + H+ + phosphatidate-LD-PC pool | cytosol | 3.1.4.4 | pld2 or pld3 or LOC100710619 or pld4 or pld6 | 10425394, 10818442, 1869526
HMR_0630 | H2O + PC-LD pool => 2-lysolecithin pool + H+ + fatty acid pool | cytosol | 3.1.1.4 | LOC100702365 or LOC102081065 or LOC100690648 or pla2g4ab or ENSONIG00000010680 or pla2g1b or pla2g6 or lratb.2 or pla2g3 or pla2g12a or LOC109200860 or pla2g12b or si:dkey-30k22.5 or LOC100705146 or pla2g10 or ENSONIG00000038789 | 11275266, 14744027, 7356635
HMR_0632 | 2-lysolecithin pool + acyl-CoA pool => CoA + PC-LD pool | cytosol | 2.3.1.23 | lpcat4 or lpcat2 or LOC100699650 or lpcat3 or lpcat1 or LOC100693120 | -
Phosphatidylcholine:Sterol O-Acyltransferase | cholesterol + PC-LD pool => 2-lysolecithin pool + cholesterol-ester pool | cytosol | 2.3.1.43 | lcat | 4335615, 4340992, 9829992
HMR_0633 | 2-lysolecithin pool + H2O => H+ + sn-glycerol-3-PC + fatty acid pool | cytosol | 3.1.1.5 | LOC100697584 or lypla1 or LOC100708614 or pla2g4ab or pnpla7b or lgals3b or lgals9l3 or pnpla6 or pnpla8 or lypla2 or aspg or clcf1 or si:ch211-10a23.2 or LOC100705489 or pla2g15 | -
HMR_0635 | H2O + sn-glycerol-3-PC => choline + H+ + sn-glycerol-3-phosphate | cytosol | 3.1.4.2 | gpcpd1 | -
HMR_0483 | sn-glycerol-3-phosphate [cytosol] + ubiquinone [mitochondria] => DHAP [cytosol] + ubiquinol [mitochondria] | several | 1.1.5.3 | gpd2 or ENSONIG00000039674 | 11955283, 2115809, 2923620, 3338458, 340460, 8401296, 8549872, 8579375, 9171333, 9244403, 9559543
HMR_0478 | DHAP + H+ + NADPH => NADP+ + sn-glycerol-3-phosphate | cytosol | 1.1.1.94 | gpd1b or LOC100703678 | 16460752
HMR_0482 | FAD + sn-glycerol-3-phosphate => DHAP + FADH2 | cytosol | 1.1.5.3 | gpd2 or ENSONIG00000039674 | -
HMR_0479 | DHAP + H+ + NADH => NAD+ + sn-glycerol-3-phosphate | cytosol | 1.1.1.8 | gpd1b or LOC100708931 or LOC100703678 | 17045662, 7772607
Phosphatidyl-CMP: Glycerophosphate Phosphatidyltransferase | sn-glycerol-3-phosphate + CDP-diacylglycerol-CL pool => CMP + H+ + PGP-CL pool | cytosol | 2.7.8.11 | pgs1 | 10799718
Phosphatidylglycerol Phosphate Phosphatase (Homo Sapiens) | H2O + PGP-CL pool => Pi + PG-CL pool | cytosol | 3.1.3.27 | ptpmt1 | 10799718
Cardiolipin Synthase (Homo Sapiens) | PG-CL pool + CDP-diacylglycerol-CL pool => CL pool + CMP + H+ | cytosol | 2.3.1.21 | crls1 | 10799718
Alkaline Phosphatase | DHAP + H2O => Pi + glycerone | cytosol | 3.1.3.1 | alpl | 3042787
Sn-Glycero-3-Phosphocholine Cholinephosphohydrolase | H2O + sn-glycerol-3-PC => glycerol + H+ + phosphocholine | cytosol | 3.1.4.38 | enpp6 | -
HMR_0450 | ATP + glycerol => ADP + H+ + sn-glycerol-3-phosphate | cytosol | 2.7.1.30 | LOC100710600 or gk5 or LOC100693874 | 15845384, 6316940
Glycerophosphocholine Phosphodiesterase | H2O + sn-glycerol-3-PC => choline + H+ + Glycerol 2-Phosphate | cytosol | 3.1.4.2 | gpcpd1 | 182119, 3829393
HMR_7597 | alkyl-glycerone-3-phosphate + 2 H+ + NADPH + fatty acid pool => 2-acyl-1-alkyl-sn-glycero-3-phosphate + H2O + NADP+ | cytosol | - | - | -
HMR_0645 | 1-acyl-PE pool + H2O => H+ + sn-glycerol-3-PE + fatty acid pool | cytosol | 3.1.1.5 | LOC100697584 or lypla1 or LOC100708614 or pla2g4ab or pnpla7b or lgals3b or lgals9l3 or pnpla6 or pnpla8 or lypla2 or aspg or clcf1 or si:ch211-10a23.2 or LOC100705489 or pla2g15 | -
HMR_0646 | H2O + sn-glycerol-3-PE => ethanolamine + H+ + sn-glycerol-3-phosphate | cytosol | 3.1.4.2 | gpcpd1 | -
HMR_0615 | 1,2-diacylglycerol-LD-PS pool + CDP-ethanolamine => CMP + H+ + PE-PS-LD pool | cytosol | 2.7.8.1 | cept1b or selenoi | 17132865
HMR_0616 | CO2 + PE-PS-LD pool => H+ + PS-LD pool | cytosol | 4.1.1.65 | pisd | 15052332, 6859873, 9211308
HMR_0660 | H2O + PS-LD pool => H+ + phosphatidate-LD-PS pool + serine | cytosol | 3.1.4.4 | pld2 or pld3 or LOC100710619 or pld4 | 11182251
HMR_0599 | H2O + phosphatidate-LD-PS pool => 1,2-diacylglycerol-LD-PS pool + Pi | cytosol | 3.1.3.4 | lpin1b or plppr3a or plpp2a or plpp2b or plpp3 or plppr3b or LOC100710206 or plpp1a or lpin2 or lpin1a or LOC100691640 or LOC100694799 or LOC100697401 or plppr4a or LOC100705853 or plppr2a or plpp4 or plpp5 | 8403799, 9370313
HMR_4627 | ethanolamine-phosphate + SAM => H+ + N-methylethanolamine-phosphate + SAH | cytosol | 2.1.1.103 | cyp27a1.1 | 2403362
HMR_4838 | N-methylethanolamine-phosphate + SAM => 2 H+ + phosphodimethylethanolamine + SAH | cytosol | 2.1.1.103 | cyp27a1.1 | 2403362
HMR_4839 | phosphodimethylethanolamine + SAM => phosphocholine + SAH | cytosol | 2.1.1.103 | cyp27a1.1 | 2403362
HMR_0590 | 1-acylglycerol-3P pool + acyl-CoA pool => CoA + phosphatidate-LD-PE pool | cytosol | 2.3.1.51 | lclat1 or mboat2a or agpat3 or mboat1 or abhd5a or agpat5 or agpat4 or agpat2 or abhd5b or mboat2b | 16620771
HMR_0591 | 1-acylglycerol-3P pool + acyl-CoA pool => CoA + phosphatidate-LD-PS pool | cytosol | 2.3.1.51 | lclat1 or mboat2a or agpat3 or mboat1 or abhd5a or agpat5 or agpat4 or agpat2 or abhd5b or mboat2b | 16620771
HMR_0592 | 1-acylglycerol-3P pool + acyl-CoA pool => CoA + phosphatidate-LD-PI pool | cytosol | 2.3.1.51 | lclat1 or mboat2a or agpat3 or mboat1 or abhd5a or agpat5 or agpat4 or agpat2 or abhd5b or mboat2b | 16620771
HMR_0600 | H2O + phosphatidate-LD-PI pool => 1,2-diacylglycerol-LD-PI pool + Pi | cytosol | 3.1.3.4 | lpin1b or plppr3a or plpp2a or plpp2b or plpp3 or plppr3b or LOC100710206 or plpp1a or lpin2 or lpin1a or LOC100691640 or LOC100694799 or LOC100697401 or plppr4a or LOC100705853 or plppr2a or plpp4 or plpp5 | 8403799, 9370313
HMR_0607 | CDP-diacylglycerol-LD-PI pool + PPi <=> CTP + H+ + phosphatidate-LD-PI pool | cytosol | 2.7.7.41 | cds1 or cds2 | 1330695, 9370329
Phosphatidate Cytidylyltransferase | CTP + H+ + phosphatidate-LD-PI pool => CDP-diacylglycerol-LD-PI pool + PPi | cytosol | 2.7.7.41 | cds1 or cds2 | -
HMR_0610 | CDP-diacylglycerol-LD-PI pool + inositol => CMP + H+ + PI pool | cytosol | 2.7.8.11 | cdipt | 9370331
1-Acylglycerol-3-Phosphate O-Acyltransferase | 1-acylglycerol-3P pool + acyl-CoA pool => CoA + phosphatidate-LD-SM pool | cytosol | 2.3.1.51 | lclat1 or mboat2a or agpat3 or mboat1 or abhd5a or agpat5 or agpat4 or agpat2 or abhd5b or mboat2b | 16620771
Phosphatidate Phosphatase | H2O + phosphatidate-LD-SM pool => 1,2-diacylglycerol-LD-SM pool + Pi | cytosol | 3.1.3.4 | lpin1b or plppr3a or plpp2a or plpp2b or plpp3 or plppr3b or LOC100710206 or plpp1a or lpin2 or lpin1a or LOC100691640 or LOC100694799 or LOC100697401 or plppr4a or LOC100705853 or plppr2a or plpp4 or plpp5 | 8403799, 9370313
HMR_0594 | 1-acylglycerol-3P-bile-PC pool + acyl-CoA-bile-PC pool => CoA + phosphatidate-bile-PC pool | cytosol | 2.3.1.51 | lclat1 or mboat2a or agpat3 or mboat1 or abhd5a or agpat5 or agpat4 or agpat2 or abhd5b or mboat2b | 16620771
HMR_0602 | H2O + phosphatidate-bile-PC pool => 1,2-diacylglycerol-bile-PC pool + Pi | cytosol | 3.1.3.4 | lpin1b or plppr3a or plpp2a or plpp2b or plpp3 or plppr3b or LOC100710206 or plpp1a or lpin2 or lpin1a or LOC100691640 or LOC100694799 or LOC100697401 or plppr4a or LOC100705853 or plppr2a or plpp4 or plpp5 | 15258914, 17463059
HMR_0613 | CDP-diacylglycerol-LD-PI pool + inositol => CMP + H+ + PI pool | endoplasmic reticulum | 2.7.8.11 | cdipt | 9370331
HMR_7591 | NADP+ + 1-acylglycerol-3P pool <=> acylglycerone-phosphate + H+ + NADPH | cytosol | 1.1.1.2 | akr1a1b | 7669785
HMR_7594 | acylglycerone-phosphate + Hydroxy Alkyl Chain => alkyl-glycerone-3-phosphate + H+ + fatty acid pool | peroxisome | 2.5.1.26 | agps | -
HMR_7601 | 1-alkyl-2-acylglycerophosphoethanolamine + H+ + NADPH + O2 => 2 H2O + NADP+ + O-1-alk-1-enyl-2-acyl-sn-glycero-3-phosphoethanolamine | cytosol | 1.14.99.19 | - | -
HMR_7612 | 2-acetyl-1-alkyl-sn-glycero-3-phosphocholine + H2O => 1-organyl-2-lyso-sn-glycero-3-phosphocholine + acetate + H+ | extracellular | 3.1.1.47 | pla2g7 | -
ATP:Glycerone Phosphotransferase | ATP + glycerone => ADP + DHAP + H+ | extracellular | 2.7.1.29 | tkfc | -
HMR_8362 | acetylcholine + CoA <=> acetyl-CoA + choline | nucleus | 2.3.1.6 | chatb or chata | -
HMR_8421 | acetylcholine + H2O => acetate + choline + H+ | extracellular | 3.1.1.7, 3.1.1.8 | ache | -
HMR_8519 | 2-acetyl-1-alkyl-sn-glycero-3-phosphocholine + H2O => 1-alkyl-2-lysoglycerol-3-phosphocholine + acetate + H+ | extracellular | 3.1.1.47 | pla2g7 | -
HMR_8522 | 1-radyl-2-acyl-sn-glycero-3-phosphocholine + H2O => 1-alkyl-2-lysoglycerol-3-phosphocholine + H+ + fatty acid pool | cytosol | - | - | -
HMR_8521 | 1-alkyl-2-lysoglycerol-3-phosphocholine + acetyl-CoA => 2-acetyl-1-alkyl-sn-glycero-3-phosphocholine + CoA | cytosol | - | lpcat4 or lpcat2 or LOC100699650 or lpcat1 or LOC100693120 | -
HMR_7611 | 2-acetyl-1-alkyl-sn-glycero-3-phosphocholine + H2O => 1-organyl-2-lyso-sn-glycero-3-phosphocholine + acetate + H+ | cytosol | 3.1.1.47 | LOC100699478 or LOC100695973 or pafah1b3 or aspg or pafah1b2 | -
HMR_7613 | 1-organyl-2-lyso-sn-glycero-3-phosphocholine + acetyl-CoA => 2-acetyl-1-alkyl-sn-glycero-3-phosphocholine + CoA | cytosol | 2.3.1.67 | lpcat2 or LOC100699650 or lpcat1 | -
HMR_8518 | 2-acetyl-1-alkyl-sn-glycero-3-phosphocholine + H2O => 1-alkyl-2-lysoglycerol-3-phosphocholine + acetate + H+ | cytosol | 3.1.1.47 | LOC100699478 or LOC100695973 or pafah1b3 or aspg or pafah1b2 | -
RE3378C | 1-alkyl-2-lysoglycerol-3-phosphocholine + H2O => choline + H+ + 1-Alkyl-Sn-Glycerol 3-Phosphate | cytosol | 1.14.14.1 | - | -
RE3039C | acetyl-CoA + 1-Alkyl-Sn-Glycerol 3-Phosphate <=> CoA + 1-Alkyl-2-Acetyl-Sn-Glycerol 3-Phosphate | cytosol | - | - | -
Alkylacetylglycerophosphatase | H2O + 1-Alkyl-2-Acetyl-Sn-Glycerol 3-Phosphate <=> 1-alkyl-2-acetyl-sn-glycerol + Pi | cytosol | 3.1.3.59 | - | 8786821
HMR_8523 | H2O + PC-LD pool => choline + H+ + phosphatidate-LD-PC pool | Golgi apparatus | 3.1.4.4 | pld2 or pld3 or LOC100710619 or pld4 | -
Phosphatidate Cytidylyltransferase | CTP + H+ + phosphatidate-LD-PI pool => PPi + CDP-diacylglycerol-LD-PI pool | mitochondria | 2.7.7.41 | cds1 or cds2 | -
Diacylglycerol Phosphate Kinase (Homo Sapiens) | 1,2-diacylglycerol-LD-TAG pool + ATP <=> ADP + H+ + phosphatidate-LD-TAG pool | nucleus | 2.7.1.107 | LOC100698887 or dgki or dgkzb | -
Phosphatidylethanolamine N-Methyltransferase | PE-LD pool + 3 SAM => 3 H+ + PC-LD pool + 3 SAH | endoplasmic reticulum | 2.1.1.17 | pemt | 9989271
HMR_8525 | H2O + PC-LD pool => choline + H+ + phosphatidate-LD-PC pool | endoplasmic reticulum | 3.1.4.4 | pld2 or pld3 or LOC100710619 or pld4 | -
Phosphatidylserine Decarboxylase | H+ + PS-LD pool => CO2 + PE-LD pool | mitochondria | 4.1.1.65 | pisd | 15052331, 9370338
Phosphatidylethanolamine N-Methyltransferase | PE-LD pool + 3 SAM => 3 H+ + 3 SAH + PC-LD pool | mitochondria | 2.1.1.17 | pemt | 9989271
Choline Phosphatase | H2O + PC-LD pool => choline + H+ + phosphatidate-LD-PC pool | mitochondria | 3.1.4.4 | LOC100710619 | 11481335, 8530346
Phosphatidylethanolamine N-Methyltransferase | SAM + Phosphatidyl-N-Methylethanolamine => 2 H+ + SAH + Phosphatidyl-N-Dimethylethanolamine | mitochondria | 2.1.1.17 | pemt | 12431977
Phosphatidylethanolamine N-Methyltransferase | SAM + Phosphatidyl-N-Dimethylethanolamine => SAH + PC-LD pool | mitochondria | 2.1.1.17 | pemt | 12431977
Phosphatidylethanolamine N-Methyltransferase | SAM + Phosphatidyl-N-Methylethanolamine => 2 H+ + SAH + Phosphatidyl-N-Dimethylethanolamine | endoplasmic reticulum | 2.1.1.17 | pemt | 12431977
Phosphatidylethanolamine N-Methyltransferase | SAM + Phosphatidyl-N-Dimethylethanolamine => PC-LD pool + SAH | endoplasmic reticulum | 2.1.1.17 | pemt | 12431977
Alcohol Dehydrogenase (NADP+) | H+ + NADPH + 1-Acylglycerone 3-Phosphate => NADP+ + Lysophosphatidic Acid | cytosol | 1.1.1.2 | akr1a1b | 7669785
Alcohol Dehydrogenase (NADP+) | alkyl-glycerone-3-phosphate + H+ + NADPH => NADP+ + 1-Alkyl-Sn-Glycerol 3-Phosphate | cytosol | 1.1.1.2 | akr1a1b | 3615425
Phospholipase D | H2O + PS-LD pool => H+ + serine + phosphatidate-LD-PS pool | Golgi apparatus | 3.1.4.4 | LOC100710619 | 11182251
Phospholipase D | H2O + PS-LD pool => H+ + serine + phosphatidate-LD-PS pool | endoplasmic reticulum | 3.1.4.4 | LOC100710619 | 11182251
Secretion of VLDL | Very Low Density Lipoprotein [cytosol] => Very Low Density Lipoprotein [extracellular] | several | - | - | -
Secretion of Chylomicron | Chylomicron Lipoprotein [cytosol] => Chylomicron Lipoprotein [extracellular] | several | - | - | -